A KEGG organism pathway
Organism: Pseudomonas asturiensis (Prokaryotes > Bacteria > other Gammaproteobacteria > Pseudomonas)
Genes are placed on KEGG's reference pathway by orthology. The organism may not use every step.

## Interactions and regulation (reference wiring, genes placed by orthology)
* The complex of N015_02950 [chpC] + N015_02935 [pilI] + N015_02940 [pilJ] + N015_02945 [chpA] activates N015_02930 [pilH] and N015_02925 [pilG] by phosphorylation.
* crp/N015_25245 [crp] represses expression of N015_18090 [flrA].
* N015_19080 [sagS] activates N015_18035 [hptB] by phosphorylation.
* N015_18035 [hptB] activates N015_18040 [hsbR] by phosphorylation.
* N015_18040 [hsbR] inhibits N015_18045 [hsbA] by phosphorylation.
* N015_18045 [hsbA] inhibits flgM.
* flgM inhibits N015_17970 [fliA].
* N015_16840 [two-component system, sensor histidine kinase] activates N015_18035 [hptB] by phosphorylation.
* N015_23045 [ladS] activates N015_19540 [barA].
* N015_19540 [barA] activates uvrY by phosphorylation.
* csrA represses expression of tagF group (tagF, tssM, tssK, tagH, tssA, tssB, tssC, hcp, tssG, tssH, N015_01595 [ppkA], N015_01590 [stp1]) and N015_10550 [pslA] group (N015_10550 [pslA], N015_05930 [algA], N015_10545 [algA], N015_10540 [pslD], N015_10535 [pslE], N015_10530 [pslF], N015_10940 [pslG], N015_10525 [pslG], N015_10520 [pslH], N015_10515 [pslI], N015_10510 [pslJ], N015_10500 [pslK]).
* The complex of N015_07110 [wspA] + N015_07115 [wspB]/N015_07125 [wspD] + N015_07130 [wspE] activates N015_07140 [wspR] and cheB by phosphorylation.
* cheB inhibits N015_07110 [wspA].
* N015_03835 [retS] inhibits N015_19540 [barA].
* 3',5'-Cyclic diGMP activates N015_05975 [alg44].
* 3',5'-Cyclic diGMP inhibits N015_18090 [flrA].
* 3',5'-Cyclic diGMP is linked to N015_03365 [fimW] (relation type not given).
* N015_18090 [flrA] represses expression of N015_10550 [pslA] group.

## Genes
* N015_02940: chemotaxis protein [K02660]
* N015_02935: chemotaxis protein CheW [K02659]
* N015_02945: response regulator [K06596]
* N015_02950: chemotaxis protein CheW [K06598]
* N015_02930: response regulator [K02658]
* N015_02925: response regulator [K02657]
* cpdA (N015_03320): 3',5'-cyclic-AMP phosphodiesterase [K03651; EC 3.1.4.53]
* N015_14195: phosphodiesterase [K03651; EC 3.1.4.53]
* N015_24320: phosphodiesterase [K03651; EC 3.1.4.53]
* N015_25245: cyclic nucleotide-binding domain-containing protein [K10914]
* crp (N015_23850): cAMP-activated global transcriptional regulator CRP [K10914]
* N015_18090: AAA domain-containing protein [K10941]
* N015_23880: anthranilate synthase component I [K01657; EC 4.1.3.27]
* N015_23870: aminodeoxychorismate/anthranilate synthase component II [K01658; EC 4.1.3.27]
* N015_19540: response regulator [K07678; EC 2.7.13.3]
* N015_23045: hybrid sensor histidine kinase/response regulator [K20971]
* N015_03835: response regulator [K20972]
* uvrY (N015_12780): UvrY/SirA/GacA family response regulator transcription factor [K07689]
* csrA (N015_08260): carbon storage regulator CsrA [K03563]
* csrA (N015_10335): carbon storage regulator CsrA [K03563]
* csrA (N015_18845): carbon storage regulator CsrA [K03563]
* N015_19080: response regulator [K20973; EC 2.7.13.3]
* N015_16840: response regulator [K20974; EC 2.7.13.3]
* N015_18035: Hpt domain-containing protein [K20976]
* N015_18040: SpoIIE family protein phosphatase [K20977]
* N015_18045: STAS domain-containing protein [K20978]
* flgM (N015_18215): flagellar biosynthesis anti-sigma factor FlgM [K02398]
* N015_17970: FliA/WhiG family RNA polymerase sigma factor [K02405]
* N015_01595: protein kinase [K11912; EC 2.7.11.1]
* N015_01590: SpoIIE family protein phosphatase [K11915; EC 3.1.3.16]
* tagF (N015_01585): type VI secretion system-associated protein TagF [K11890]
* tssM (N015_01580): type VI secretion system membrane subunit TssM [K11891]
* tssM (N015_15190): type VI secretion system membrane subunit TssM [K11891]
* tssK (N015_01570): type VI secretion system baseplate subunit TssK [K11893]
* tssK (N015_15200): type VI secretion system baseplate subunit TssK [K11893]
* tagH (N015_01560): type VI secretion system-associated FHA domain protein TagH [K11913]
* tssA (N015_01555): type VI secretion system protein TssA [K11902]
* tssB (N015_01550): type VI secretion system contractile sheath small subunit [K11901]
* tssB (N015_15245): type VI secretion system contractile sheath small subunit [K11901]
* tssC (N015_01545): type VI secretion system contractile sheath large subunit [K11900]
* tssC (N015_15240): type VI secretion system contractile sheath large subunit [K11900]
* hcp (N015_01540): type VI secretion system tube protein Hcp [K11903]
* hcp (N015_15255): type VI secretion system tube protein Hcp [K11903]
* tssG (N015_01515): type VI secretion system baseplate subunit TssG [K11895]
* tssG (N015_15225): type VI secretion system baseplate subunit TssG [K11895]
* tssH (N015_01510): type VI secretion system ATPase TssH [K11907]
* tssH (N015_15220): type VI secretion system ATPase TssH [K11907]
* N015_07110: HAMP domain-containing protein [K13487]
* N015_07130: response regulator [K13490]
* N015_07115: chemotaxis protein CheW [K13488]
* N015_07125: chemotaxis protein CheW [K13489]
* cheB (N015_07135): chemotaxis-specific protein-glutamate methyltransferase CheB [K13491; EC 3.1.1.61]
* N015_07140: diguanylate cyclase [K11444; EC 2.7.7.65]
* N015_21585: EAL domain-containing protein [K21024; EC 3.1.4.52]
* N015_10550: undecaprenyl-phosphate glucose phosphotransferase [K20997]
* N015_05930: mannose-1-phosphate guanylyltransferase/mannose-6-phosphate isomerase [K16011; EC 2.7.7.13, 5.3.1.8]
* N015_10545: mannose-1-phosphate guanylyltransferase/mannose-6-phosphate isomerase [K16011; EC 2.7.7.13, 5.3.1.8]
* N015_10540: polysaccharide export protein [K20987]
* N015_10535: lipopolysaccharide biosynthesis protein [K20998]
* N015_10530: glycosyltransferase [K20999]
* N015_10940: hypothetical protein [K21000]
* N015_10525: cellulase family glycosylhydrolase [K21000]
* N015_10520: glycosyltransferase [K21001]
* N015_10515: glycosyltransferase [K21002]
* N015_10510: O-antigen ligase domain-containing protein [K21003]
* N015_10500: murein biosynthesis integral membrane protein MurJ [K21004]
* N015_05975: HlyD family efflux transporter periplasmic adaptor subunit [K19291; EC 2.4.1.33]
* N015_03365: molecular chaperone [K23127]

Name of this pathway: Biofilm formation - Pseudomonas aeruginosa - Pseudomonas asturiensis
KEGG pathway past02025
Class: Cellular Processes > Cellular community - prokaryotes

Surface colonization and subsequent biofilm formation and development provide numerous advantages to microorganisms. The main key actors relevant in the regulation of biofilm formation by Pseudomonas aeruginosa include cAMP/Vfr signaling, quorum sensing (QS) systems, Gac/Rsm pathway, and c-di-GMP signaling. cAMP/Vfr signaling regulates the transcription of hundreds of genes encoding diverse virulence factors, including the type 2 secretion system and type 3 secretion system and their associated toxins, type IV pili, and flagella. It is demonstrated that the accumulation of cAMP inhibits the attachment phase of biofilm formation. The QS systems are arranged hierarchically with the las system positively regulating both the rhl and PQS systems. These three QS systems are involved in the regulation of virulence factor production, biofilm maturation, and motility phenotypes. GacS/GacA two-component system is promoting the expression of two small regulatory RNAs, RsmY and RsmZ, which sequester the translational repressor RsmA. Titration of RsmA induces the production of sessile and biofilm determinants, whereas free RsmA leads to a planktonic and more virulent lifestyle. c-di-GMP is a ubiquitous bacterial second messenger. Synthesis and degradation of c-di-GMP is facilitated by diguanylate cyclases (DGC) and phosphodiesterases (PDE). High intracellular levels of c-di-GMP evoke the processes leading to the production of biofilm matrix, while a decrease in its level causes an increase in cell motility and transition into the planktonic forms of growth.
